A KEGG organism pathway
Organism: Pseudoalteromonas sp. MT33b (Prokaryotes > Bacteria > other Gammaproteobacteria > Pseudoalteromonas)
The steps and any description are KEGG's general ones. This genome's genes are matched to them by orthology.

Reactions:
* sn-Glycerol 3-phosphate => 1-Acyl-sn-glycerol 3-phosphate. sn-Glycerol 3-phosphate + Acyl-CoA <=> 1-Acyl-sn-glycerol 3-phosphate + CoA (R00851, EC 2.3.1.15). Catalysed by glycerol-3-phosphate O-acyltransferase: plsB (H3302_00855).
* 1-Acyl-sn-glycerol 3-phosphate => Phosphatidate. Phosphatidate + CoA <=> 1-Acyl-sn-glycerol 3-phosphate + Acyl-CoA (R02241, EC 2.3.1.51). Catalysed by 1-acyl-sn-glycerol-3-phosphate acyltransferase: H3302_12515.
* Acyl phosphate + sn-Glycerol 3-phosphate => 1-Acyl-sn-glycerol 3-phosphate. Acyl phosphate + sn-Glycerol 3-phosphate <=> 1-Acyl-sn-glycerol 3-phosphate + Orthophosphate (R12241, EC 2.3.1.275). Catalysed by acyl phosphate:glycerol-3-phosphate acyltransferase: plsY (H3302_02910).
* 1,2-Diacyl-sn-glycerol => Phosphatidate. ATP + 1,2-Diacyl-sn-glycerol <=> ADP + Phosphatidate (R02240, EC 2.7.1.107). Catalysed by diacylglycerol kinase (ATP): H3302_03135, H3302_05470; diacylglycerol kinase (ATP): H3302_00325.
* D-Glycerate => 3-Phospho-D-glycerate. ATP + D-Glycerate <=> ADP + 3-Phospho-D-glycerate (R01514, EC 2.7.1.31). Catalysed by D-glycerate 3-kinase: H3302_18670.
* Glycerol <=> D-Glyceraldehyde. Glycerol + NADP+ <=> D-Glyceraldehyde + NADPH + H+ (R01041, EC 1.1.1.2). Catalysed by alcohol dehydrogenase (NADP+): H3302_06990.
* Acyl-[acyl-carrier protein] => Acyl phosphate. Acyl-[acyl-carrier protein] + Orthophosphate <=> Acyl phosphate + Acyl-carrier protein (R12240, EC 2.3.1.274). Catalysed by phosphate acyltransferase: plsX (H3302_08880).

Compounds on the reference map, across all species:
UDP-glucose; Acyl-CoA; sn-Glycerol 3-phosphate; D-Glucose 1-phosphate; Glycerone phosphate; Glycerol; Fatty acid; Acyl-[acyl-carrier protein]; Glycerone; 3-Phospho-D-glycerate; D-Glycerate; Phosphatidate; Triacylglycerol; D-Glyceraldehyde; 2-Phospho-D-glycerate; 1,2-Diacyl-sn-glycerol; 1-Acyl-sn-glycerol 3-phosphate; 3-Hydroxypropanal; 1-Acylglycerol; Acyl phosphate; Propane-1,3-diol; 1,2-Diacyl-3-beta-D-galactosyl-sn-glycerol; 3-D-Glucosyl-1,2-diacylglycerol; 2-Acyl-3-O-(beta-D-galactosyl)-sn-glycerol; 1,2-Diacyl-3-[3-(alpha-D-N-acetylneuraminyl)-beta-D-galactosyl]-sn-glycerol; 3-beta-D-Galactosyl-sn-glycerol; Digalactosyl-diacylglycerol; Acyl1-monogalactosyl-diacylglycerol; Diglucosyldiacylglycerol; Glycerophosphoglycoglycerolipid; Lipoteichoic acid; 1,2-Diacyl-3-alpha-D-glucosyl-sn-glycerol; alpha-Kojibiosyldiacylglycerol; UDP-6-sulfoquinovose; Sulfoquinovosyldiacylglycerol; Glycerophosphoglycoglycerolipid; Lipoteichoic acid; 1,2-Diacyl-3-O-[beta-D-galactosyl-(1->6)-beta-D-galactosyl]-sn-glycerol

The pathway described above: Glycerolipid metabolism - Pseudoalteromonas sp. MT33b
KEGG pathway psmb00561
Class: Metabolism > Lipid metabolism

Related pathways:
* Glycolysis / Gluconeogenesis; Fatty acid degradation; Glycerophospholipid metabolism
